Isopentenyl diphosphate biosynthesis via DXP pathway in Thalassobacillus cyri

Class: Isoprenoid biosynthesis. Proteins placed by automatic annotation (unreviewed entries).

Sub-pathway: isopentenyl diphosphate from 1-deoxy-D-xylulose 5-phosphate
Step 1 of 6: 1-deoxy-D-xylulose-5-phosphate reductoisomerase (EC 1.1.1.267). Genes: dxr (SAMN05421743_11352, A0A1H4FZQ1)
  2-C-methyl-D-erythritol 4-phosphate + NADP(+) = 1-deoxy-D-xylulose 5-phosphate + NADPH + H(+) [RHEA:13717]
Step 3 of 6: 4-(cytidine 5'-diphospho)-2-C-methyl-D-erythritol kinase (EC 2.7.1.148). Genes: ispE (SAMN05421743_12722, A0A1H4HEE2)
  4-CDP-2-C-methyl-D-erythritol + ATP = 4-CDP-2-C-methyl-D-erythritol 2-phosphate + ADP + H(+) [RHEA:18437]
Step 4 of 6: 2-C-methyl-D-erythritol 2,4-cyclodiphosphate synthase (EC 4.6.1.12); 2-C-methyl-D-erythritol 4-phosphate cytidylyltransferase (EC 2.7.7.60). Genes: ispDF (SAMN05421743_12510, A0A1H4HAQ1)
  4-CDP-2-C-methyl-D-erythritol 2-phosphate = 2-C-methyl-D-erythritol 2,4-cyclic diphosphate + CMP [RHEA:23864]
  2-C-methyl-D-erythritol 4-phosphate + CTP + H(+) = 4-CDP-2-C-methyl-D-erythritol + diphosphate [RHEA:13429]
Step 5 of 6: (E)-4-hydroxy-3-methylbut-2-enyl-diphosphate synthase (flavodoxin) (EC 1.17.7.3). Genes: ispG (SAMN05421743_111134, A0A1H4FIU9)
  (2E)-4-hydroxy-3-methylbut-2-enyl diphosphate + oxidized [flavodoxin] + H2O + 2 H(+) = 2-C-methyl-D-erythritol 2,4-cyclic diphosphate + reduced [flavodoxin] [RHEA:43604]
Step 6 of 6: 4-hydroxy-3-methylbut-2-enyl diphosphate reductase (EC 1.17.7.4). Genes: ispH (SAMN05421743_111128, A0A1H4FHX3)
  isopentenyl diphosphate + 2 oxidized [2Fe-2S]-[ferredoxin] + H2O = (2E)-4-hydroxy-3-methylbut-2-enyl diphosphate + 2 reduced [2Fe-2S]-[ferredoxin] + 2 H(+) [RHEA:24488]
  dimethylallyl diphosphate + 2 oxidized [2Fe-2S]-[ferredoxin] + H2O = (2E)-4-hydroxy-3-methylbut-2-enyl diphosphate + 2 reduced [2Fe-2S]-[ferredoxin] + 2 H(+) [RHEA:24825]
